Aromatic amino acid biosynthesis in Caloramator E03

Genome GCF_006016075.1 (Clostridia); 17 of 23 orthologous groups present.

- AroGA, 3-deoxy-D-arabino-heptulosonate 7-phosphate (DAHP) synthase (COG2876; EC 2.5.1.54): FDN13_RS13885 (WP_138980942.1, 337 aa)
  D-erythrose 4-phosphate + phosphoenolpyruvate + H2O = 7-phospho-2-dehydro-3-deoxy-D-arabino-heptonate + phosphate
- AroB, 3-dehydroquinate synthetase (COG0337; EC 4.2.3.4): FDN13_RS01955 (WP_138978635.1, 357 aa), FDN13_RS13895 (WP_138980944.1, 355 aa)
  7-phospho-2-dehydro-3-deoxy-D-arabino-heptonate = 3-dehydroquinate + phosphate
- AroD, 3-dehydroquinate dehydratase (COG0710; EC 4.2.1.10): FDN13_RS10670 (WP_138980290.1, 254 aa)
  3-dehydroquinate = 3-dehydroshikimate + H2O
- AroE, Shikimate 5-dehydrogenase (COG0169; EC 1.1.1.25): FDN13_RS02820 (WP_138978803.1, 276 aa), FDN13_RS10660 (WP_138980287.1, 288 aa)
  shikimate + NADP(+) = 3-dehydroshikimate + NADPH + H(+)
- AroK, Shikimate kinase (COG0703; EC 2.7.1.71): FDN13_RS13915 (WP_138980948.1, 171 aa)
  shikimate + ATP = 3-phosphoshikimate + ADP + H(+)
- AroA, 5-enolpyruvylshikimate-3-phosphate synthase (COG0128; EC 2.5.1.19): FDN13_RS13900 (WP_138980945.1, 427 aa)
  3-phosphoshikimate + phosphoenolpyruvate = 5-O-(1-carboxyvinyl)-3-phosphoshikimate + phosphate
- AroC, Chorismate synthase (COG0082; EC 4.2.3.5): FDN13_RS13905 (WP_138980946.1, 359 aa)
  5-O-(1-carboxyvinyl)-3-phosphoshikimate = chorismate + phosphate
- PheA, Chorismate mutase (COG1605; EC 5.4.99.5): FDN13_RS13910 (WP_138980947.1, 368 aa)
  chorismate = prephenate
- PheA2, Prephenate dehydratase (COG0077; EC 4.2.1.51): FDN13_RS13910 (WP_138980947.1, 368 aa)
  prephenate + H(+) = 3-phenylpyruvate + CO2 + H2O
- TyrA, Prephenate dehydrogenase (COG0287; EC 1.3.1.12): FDN13_RS13890 (WP_138980943.1, 284 aa)
  prephenate + NAD(+) = 3-(4-hydroxyphenyl)pyruvate + CO2 + NADH
- TrpE, Anthranilate/para-aminobenzoate synthases component I (COG0147): FDN13_RS03370 (WP_138978904.1, 476 aa)
- PabA, Anthranilate/para-aminobenzoate synthase component II (glutamine amidotransferase) (COG0512): FDN13_RS03365 (WP_138978903.1, 196 aa)
- TrpD, Anthranilate phosphoribosyltransferase glycosyltransferase domain (COG0547; EC 2.4.2.18): FDN13_RS03360 (WP_138978902.1, 337 aa)
  N-(5-phospho-beta-D-ribosyl)anthranilate + diphosphate = 5-phospho-alpha-D-ribose 1-diphosphate + anthranilate
- TrpF, Phosphoribosylanthranilate isomerase (COG0135; EC 5.3.1.24): FDN13_RS03350 (WP_138978900.1, 214 aa)
  N-(5-phospho-beta-D-ribosyl)anthranilate = 1-(2-carboxyphenylamino)-1-deoxy-D-ribulose 5-phosphate
- TrpC, Indole-3-glycerol phosphate synthase (COG0134; EC 4.1.1.48): FDN13_RS03355 (WP_138978901.1, 265 aa)
  1-(2-carboxyphenylamino)-1-deoxy-D-ribulose 5-phosphate + H(+) = (1S,2R)-1-C-(indol-3-yl)glycerol 3-phosphate + CO2 + H2O
- TrpA, Tryptophan synthase alpha chain (COG0159; EC 4.2.1.20): FDN13_RS03340 (WP_138978898.1, 264 aa)
  (1S,2R)-1-C-(indol-3-yl)glycerol 3-phosphate + L-serine = D-glyceraldehyde 3-phosphate + L-tryptophan + H2O
- TrpB, Tryptophan synthase beta chain (COG0133; EC 4.2.1.20): FDN13_RS03345 (WP_138978899.1, 394 aa), FDN13_RS14025 (WP_138980963.1, 400 aa)
  (1S,2R)-1-C-(indol-3-yl)glycerol 3-phosphate + L-serine = D-glyceraldehyde 3-phosphate + L-tryptophan + H2O
Not found in this genome: AroG1 (COG0722), AroG2 (COG3200), AroQ (COG0757), AroK2 (COG1685), AroH (COG4401), TrpB2 (COG1350)
